Organism: Ammonifex thiophilus. Proteins placed by automatic annotation (unreviewed entries).

Member: fructose-bisphosphatase (EC 3.1.3.11); fructose-bisphosphate aldolase (EC 4.1.2.13). Genes: fbp (DXX99_08975, A0A3D8P1P3), fbp (DXX99_02705, A0A3D8P4U1)
  beta-D-fructose 1,6-bisphosphate + H2O = beta-D-fructose 6-phosphate + phosphate [RHEA:11064]
  beta-D-fructose 1,6-bisphosphate = D-glyceraldehyde 3-phosphate + dihydroxyacetone phosphate [RHEA:14729]
Member: pyruvate, water dikinase (EC 2.7.9.2). Genes: DXX99_05825 (A0A3D8P5H4)
  pyruvate + ATP + H2O = phosphoenolpyruvate + AMP + phosphate + 2 H(+) [RHEA:11364]
Member: triose-phosphate isomerase (EC 5.3.1.1). Genes: tpiA (DXX99_06535, A0A3D8P4J5)
  D-glyceraldehyde 3-phosphate = dihydroxyacetone phosphate [RHEA:18585]

Pathway: gluconeogenesis (carbohydrate biosynthesis) in Ammonifex thiophilus.
